One subsystem of AGORA2 Cloacibacillus evryensis DSM 19522, a genome-scale metabolic model of Cloacibacillus evryensis DSM 19522, version 2.01: 7 reactions and 10 genes.

- 3-Dehydroquinate → 3-Dehydroshikimate + H2O in the cytosol. 3-dehydroquinate dehydratase, irreversible (EC 4.2.1.10), encoded by g.216301.CDS.2210.
- 3-Dehydroshikimate + H+ + NADPH ⇌ NADP+ + Shikimate in the cytosol. shikimate dehydrogenase (EC 1.1.1.25), encoded by g.216301.CDS.2015 or g.216301.CDS.2179 or g.216301.CDS.2878 or g.216301.CDS.2587.
- L-Arogenate + Oxaloacetate ⇌ L-aspartate + Prephenate in the cytosol. L-arogenate:2-oxoglutarate aminotransferase (EC 2.6.1.57), encoded by g.216301.CDS.362 or g.216301.CDS.3201.
- H+ + Prephenate → CO2 + H2O + keto-phenylpyruvate in the cytosol. prephenate dehydratase (EC 4.2.1.51), encoded by g.216301.CDS.1581.
- 2-Oxoglutarate + L-phenylalanine ⇌ L-glutamate + keto-phenylpyruvate in the cytosol. Phenylalanine Transaminase (EC 2.6.1.1, 2.6.1.42, 2.6.1.5, 2.6.1.57, 2.6.1.58, 2.6.1.9), encoded by unknown gene and (g.216301.CDS.3201 or g.216301.CDS.362).
- Phosphoenolpyruvate + Shikimate 5-phosphate ⇌ 5-O-(1-Carboxyvinyl)-3-phosphoshikimate + phosphate in the cytosol. 3-phosphoshikimate 1-carboxyvinyltransferase (EC 2.5.1.19), encoded by g.216301.CDS.1076.
- 5-O-(1-Carboxyvinyl)-3-phosphoshikimate → chorismate + phosphate in the cytosol. chorismate synthase (EC 4.2.3.5), encoded by g.216301.CDS.1804.

Genes: g.216301.CDS.1804, g.216301.CDS.2210, g.216301.CDS.362, g.216301.CDS.3201, g.216301.CDS.1581, g.216301.CDS.1076, g.216301.CDS.2015, g.216301.CDS.2179, g.216301.CDS.2878, g.216301.CDS.2587

Subsystem: Phenylalanine metabolism